Pathway: Flagellar assembly - Vibrio spartinae
KEGG pathway vsr02040
Organism: Vibrio spartinae (Prokaryotes > Bacteria > other Gammaproteobacteria > Vibrio)
Derived from the reference map by orthology, which does not show that the pathway is active here.
Class: Cellular Processes > Cell motility

[Genes]
- fliE (Vspart_02387): Flagellar hook-basal body complex protein FliE [K02408]
- fliF (Vspart_02386): Flagellar M-ring protein [K02409]
- fliG (Vspart_02385): Flagellar motor switch protein FliG [K02410]
- fliH (Vspart_02384): Flagellar assembly protein FliH [K02411]
- fliI (Vspart_02383): Flagellum-specific ATP synthase [K02412; EC 7.4.2.8]
- Vspart_02382: flagellar biosynthesis chaperone [K02413]
- fliK (Vspart_02381): Flagellar hook-length control protein [K02414]
- Vspart_02380: flagellar basal body-associated protein FliL [K02415]
- Vspart_03242: flagellar basal body-associated protein FliL-like protein [K02415]
- fliM (Vspart_02379): Flagellar motor switch protein FliM [K02416]
- fliN (Vspart_02378): Flagellar motor switch protein FliN [K02417]
- Vspart_02377: flagellar biosynthesis protein FliO [K02418]
- fliP (Vspart_02376): Flagellar biosynthetic protein FliP precursor [K02419]
- fliQ (Vspart_02375): Flagellar biosynthetic protein FliQ [K02420]
- fliR (Vspart_02374): Flagellar biosynthetic protein FliR [K02421]
- flhA (Vspart_02333): Flagellar biosynthesis protein FlhA [K02400]
- flhB (Vspart_02373): Flagellar biosynthetic protein FlhB [K02401]
- Vspart_02464: flagellar basal body P-ring biosynthesis protein FlgA [K02386]
- flgB (Vspart_02461): Putative proximal rod protein [K02387]
- flgC (Vspart_02460): Putative proximal rod protein [K02388]
- flgD (Vspart_02459): Basal-body rod modification protein FlgD [K02389]
- flgE (Vspart_02458): Flagellar hook protein FlgE [K02390]
- flgF (Vspart_02457): Putative proximal rod protein [K02391]
- flgG (Vspart_02456): Distal rod protein [K02392]
- flgH (Vspart_02455): Basal body L-ring protein [K02393]
- flgI (Vspart_02454): Basal body P-ring protein [K02394]
- flgJ (Vspart_02453): Peptidoglycan hydrolase FlgJ [K02395]
- flgK (Vspart_02452): Flagellar hook-associated protein 1 [K02396]
- flgL (Vspart_02451): Hook-filament junction protein [K02397]
- Vspart_02468: hypothetical protein [K24344]
- Vspart_02467: hypothetical protein [K09860]
- Vspart_02469: hypothetical protein [K24343]
- Vspart_00344: Sel1 repeat [K21217]
- arfA_1 (Vspart_01007): Outer membrane protein ArfA [K21218]
- flaB_1 (Vspart_02395): Flagellin [K02406]
- flaD_1 (Vspart_02396): Flagellin [K02406]
- flaD_2 (Vspart_02397): Flagellin [K02406]
- flaC (Vspart_02449): Flagellin [K02406]
